# Cellular respiration > oxidative phosphorylation > cytochrome c reductase complex > QCR7 component

Organism: Cyanidioschyzon merolae
Source: MapMan bin assignment (Mercator4 X4, Ensembl Plants 39)

Genes assigned to this bin (1):
- CYME_CMK031C (cytochrome c reductase subunit 7(VI))

Identifier: 2.4.3.6
Parent bin: Cellular respiration > oxidative phosphorylation > cytochrome c reductase complex
